Organism: Vaccinium macrocarpon
Source: MapMan bin assignment (PLAZA 5.0)

Genes assigned to this bin (2):
- vmacro16704
- vmacro22315

MapMan bin: Coenzyme metabolism > coenzyme A biosynthesis > phosphopantothenoylcysteine decarboxylase
Identifier: 7.4.4
Parent bin: Coenzyme metabolism > coenzyme A biosynthesis
